EMBL GEMs Photobacterium profundum SS9: Valine, leucine, and isoleucine metabolism
Organism: Photobacterium profundum SS9
19 reactions and 16 genes.
The model file names no subsystems; reactions are grouped by the subsystem or pathway that their identifiers have in BiGG, VMH, KEGG or MetaCyc, so a group may be only a fragment of its pathway.

1. 3-hydroxyisobutyryl-CoA hydrolase (3HBCOAHL), EC 3.1.2.4
   H2O + (S)-3-Hydroxyisobutyryl-CoA -> CoA + H+ + 3-Hydroxy-2-methylpropanoate  (cytosol)

2. 3-hydroxyisobutyrate dehydrogenase (HIBDkt), EC 1.1.1.35
   NAD+ + 3-Hydroxy-2-methylpropanoate -> H+ + NADH + (S)-Methylmalonate semialdehyde  (cytosol)
   Genes: WP_011221169.1

3. Acyl CoA dehydrogenase  isobutyryl CoA (ACOADH2), EC 1.3.99.2
   O2 + 2 Isobutyryl-CoA -> 2 H2O + 2 2-Methylprop-2-enoyl-CoA  (cytosol)

4. Dihydroxy-acid dehydratase (2,3-dihydroxy-3-methylbutanoate) (DHAD1), EC 4.2.1.9
   (R)-2,3-Dihydroxy-3-methylbutanoate -> 3-Methyl-2-oxobutanoate + H2O  (cytosol)
   Genes: WP_011220087.1 or WP_011221224.1

5. 2-isopropylmalate synthase (IPPS), EC 2.3.3.13
   3-Methyl-2-oxobutanoate + Acetyl-CoA + H2O -> 3-Carboxy-3-hydroxy-4-methylpentanoate + CoA + H+  (cytosol)
   Genes: WP_011217208.1

6. 2-isopropylmalate hydratase (IPPMIb), EC 4.2.1.33
   2-Isopropylmaleate + H2O <-> 3-Carboxy-3-hydroxy-4-methylpentanoate  (cytosol)
   Genes: WP_011217205.1 and WP_041393861.1

7. Valine transaminase (VALTA), EC 2.6.1.6
   2-Oxoglutarate + L-Valine <-> 3-Methyl-2-oxobutanoate + L-Glutamate  (cytosol)
   Genes: WP_011220086.1

8. Valine-pyruvate aminotransferase (VPAMTr), EC 2.6.1.66
   3-Methyl-2-oxobutanoate + L-Alanine -> Pyruvate + L-Valine  (cytosol)
   Genes: WP_011216890.1

9. 2-aceto-2-hydroxybutanoate synthase (ACHBS), EC 2.2.1.6
   2-Oxobutanoate + H+ + Pyruvate -> (S)-2-Aceto-2-hydroxybutanoate + CO2  (cytosol)
   Genes: (WP_011217214.1 and WP_011217215.1) or (WP_011220085.1 and WP_041394599.1)

10. Ketol-acid reductoisomerase (2-Acetolactate) (KARA2), EC 1.1.1.86
   (S)-2-Aceto-2-hydroxybutanoate + H+ + NADPH <-> (R)-2,3-Dihydroxy-3-methylpentanoate + NADP+  (cytosol)
   Genes: WP_011216909.1

11. Dihydroxy-acid dehydratase (2,3-dihydroxy-3-methylpentanoate) (DHAD2), EC 4.2.1.9
   (R)-2,3-Dihydroxy-3-methylpentanoate -> (S)-3-Methyl-2-oxopentanoate + H2O  (cytosol)
   Genes: WP_011220087.1 or WP_011221224.1

12. Isoleucine transaminase (ILETA), EC 2.6.1.42
   2-Oxoglutarate + L-Isoleucine <-> (S)-3-Methyl-2-oxopentanoate + L-Glutamate  (cytosol)
   Genes: WP_011220086.1

13. Leucine transaminase (irreversible) (LEUTAi), EC 2.6.1.67
   4-Methyl-2-oxopentanoate + L-Glutamate -> 2-Oxoglutarate + L-Leucine  (cytosol)
   Genes: WP_011220086.1

14. Acetolactate synthase (ACLS), EC 2.2.1.6
   H+ + 2 Pyruvate -> (S)-2-Acetolactate + CO2  (cytosol)
   Genes: (WP_011217214.1 and WP_011217215.1) or (WP_011220085.1 and WP_041394599.1)

15. Ketol-acid reductoisomerase (2,3-dihydroxy-3-methylbutanoate) (KARA1), EC 1.1.1.86
   (R)-2,3-Dihydroxy-3-methylbutanoate + NADP+ <-> (S)-2-Acetolactate + H+ + NADPH  (cytosol)
   Genes: WP_011216909.1

16. 3-isopropylmalate dehydrogenase (IPMD), EC 1.1.1.85
   3-Carboxy-2-hydroxy-4-methylpentanoate + NAD+ -> 3-Carboxy-4-methyl-2-oxopentanoate + H+ + NADH  (cytosol)
   Genes: WP_011217207.1

17. 2-Oxo-4-methyl-3-carboxypentanoate decarboxylation (OMCDC), EC 1.1.1.85
   3-Carboxy-4-methyl-2-oxopentanoate + H+ -> 4-Methyl-2-oxopentanoate + CO2  (cytosol)
   Genes: WP_011217207.1 (can also be spontaneous)

18. 3-isopropylmalate dehydratase (IPPMIa), EC 4.2.1.33
   3-Carboxy-2-hydroxy-4-methylpentanoate <-> 2-Isopropylmaleate + H2O  (cytosol)
   Genes: WP_011217205.1 and WP_041393861.1

19. L-threonine deaminase (THRD_L), EC 4.3.1.19
   L-Threonine -> 2-Oxobutanoate + Ammonium  (cytosol)
   Genes: WP_011219081.1 or WP_011220088.1

Genes: WP_011217214.1, WP_011217215.1, WP_011220085.1, WP_041394599.1, WP_011220087.1, WP_011221224.1, WP_011221169.1, WP_011220086.1, WP_011217207.1, WP_011217205.1, WP_041393861.1, WP_011217208.1, WP_011216909.1, WP_011219081.1, WP_011220088.1, WP_011216890.1